# Photosynthesis > photophosphorylation > photosystem II > photosynthetic acclimation > regulatory phosphorylation

Organism: Petunia axillaris
Source: MapMan bin assignment (PLAZA 5.0)

Photosynthesis > photophosphorylation > photosystem II > photosynthetic acclimation > regulatory phosphorylation > protein kinase (STN7) (1):
Peaxi162Scf00004g00138

Photosynthesis > photophosphorylation > photosystem II > photosynthetic acclimation > regulatory phosphorylation > protein kinase (STN8) (1):
Peaxi162Scf00146g01123

Photosynthesis > photophosphorylation > photosystem II > photosynthetic acclimation > regulatory phosphorylation > phosphatase (PPH1/TAP38) (1):
Peaxi162Scf00740g00224

Photosynthesis > photophosphorylation > photosystem II > photosynthetic acclimation > regulatory phosphorylation > phosphatase (PBCP) (1):
Peaxi162Scf00053g01517

Identifier: 1.1.1.5.1
Parent bin: Photosynthesis > photophosphorylation > photosystem II > photosynthetic acclimation
Child terms with annotated genes: Photosynthesis > photophosphorylation > photosystem II > photosynthetic acclimation > regulatory phosphorylation > protein kinase (STN7) (1); Photosynthesis > photophosphorylation > photosystem II > photosynthetic acclimation > regulatory phosphorylation > protein kinase (STN8) (1); Photosynthesis > photophosphorylation > photosystem II > photosynthetic acclimation > regulatory phosphorylation > phosphatase (PPH1/TAP38) (1); Photosynthesis > photophosphorylation > photosystem II > photosynthetic acclimation > regulatory phosphorylation > phosphatase (PBCP) (1)
